# RNA processing > RNA 3'-end processing > mRNA polyadenylation > Cleavage Stimulatory Factor (CstF) complex > component CstF64/Rna15

Organism: Punica granatum
Source: MapMan bin assignment (PLAZA 5.0)

Genes assigned to this bin (1):
- PGR042G2606

Identifier: 16.3.1.3.2
Parent bin: RNA processing > RNA 3'-end processing > mRNA polyadenylation > Cleavage Stimulatory Factor (CstF) complex
